Predicted complex CAMK2B-CAMK2D-ELP1-UNG
Organism: Homo sapiens
Complex Portal accession: CPX-16756

Components:
ELP1 (Elongator complex protein 1, UniProt O95163)
UNG (Uracil-DNA glycosylase, UniProt P13051)
CAMK2B (Calcium/calmodulin-dependent protein kinase type II subunit beta, UniProt Q13554)
CAMK2D (Calcium/calmodulin-dependent protein kinase type II subunit delta, UniProt Q13557)

hu.MAP: huMAP3_05671.1
Evidence: machine learning method evidence used in automatic assertion (ECO:0008004)